# Pbr042466.1 targets

Organism: Pyrus bretschneideri
Source: PlantRegMap
Method: promoter motif matches that lie in conserved elements or pass the FunTFBS conservation filter

Targets with a motif in a conserved element (10):
Pbr020182.1, Pbr034317.1, Pbr015918.1, Pbr037018.1, Pbr003754.1, Pbr035816.1, Pbr001434.1, Pbr031778.1, Pbr030755.1, Pbr011490.1
